Organism: Marchantia polymorpha
Source: PlantRegMap
Method: promoter scan with the factor's binding motif, no further support

Genes with the motif in their promoter (645):
Mapoly0001s0001, Mapoly0001s0024, Mapoly0001s0042, Mapoly0001s0063, Mapoly0001s0080, Mapoly0001s0083, Mapoly0001s0097, Mapoly0001s0172, Mapoly0001s0196, Mapoly0001s0234, Mapoly0001s0265, Mapoly0001s0275, Mapoly0001s0278, Mapoly0001s0287, Mapoly0001s0291, Mapoly0001s0319, Mapoly0001s0323, Mapoly0001s0370, Mapoly0001s0434, Mapoly0001s0547, Mapoly0001s0574, Mapoly0002s0043, Mapoly0002s0068, Mapoly0002s0083, Mapoly0002s0114,
Mapoly0002s0119, Mapoly0002s0191, Mapoly0002s0258, Mapoly0002s0308, Mapoly0002s0320, Mapoly0003s0019, Mapoly0003s0025, Mapoly0003s0039, Mapoly0003s0089, Mapoly0003s0099, Mapoly0003s0139, Mapoly0003s0141, Mapoly0003s0163, Mapoly0003s0209, Mapoly0003s0304, Mapoly0004s0004, Mapoly0004s0005, Mapoly0004s0084, Mapoly0004s0096, Mapoly0004s0211, Mapoly0004s0274, Mapoly0004s0284, Mapoly0004s0289, Mapoly0005s0017, Mapoly0005s0018,
Mapoly0005s0026, Mapoly0005s0079, Mapoly0005s0109, Mapoly0005s0116, Mapoly0005s0213, Mapoly0005s0249, Mapoly0005s0254, Mapoly0005s0255, Mapoly0005s0274, Mapoly0006s0056, Mapoly0006s0058, Mapoly0006s0150, Mapoly0006s0155, Mapoly0006s0205, Mapoly0006s0249, Mapoly0006s0306, Mapoly0006s0308, Mapoly0006s0310, Mapoly0007s0016, Mapoly0007s0032, Mapoly0007s0049, Mapoly0007s0087, Mapoly0007s0120, Mapoly0007s0122, Mapoly0007s0128,
Mapoly0007s0155, Mapoly0007s0156, Mapoly0007s0165, Mapoly0007s0174, Mapoly0007s0188, Mapoly0007s0189, Mapoly0008s0022, Mapoly0008s0043, Mapoly0008s0053, Mapoly0008s0107, Mapoly0008s0131, Mapoly0008s0132, Mapoly0008s0251, Mapoly0008s0257, Mapoly0008s0259, Mapoly0009s0032, Mapoly0009s0086, Mapoly0009s0132, Mapoly0009s0133, Mapoly0009s0170, Mapoly0009s0183, Mapoly0009s0190, Mapoly0010s0006, Mapoly0010s0030, Mapoly0010s0037,
Mapoly0010s0058, Mapoly0010s0059, Mapoly0010s0191, Mapoly0010s0194, Mapoly0010s0208, Mapoly0011s0003, Mapoly0011s0009, Mapoly0011s0078, Mapoly0011s0084, Mapoly0011s0098, Mapoly0011s0110, Mapoly0011s0188, Mapoly0011s0194, Mapoly0011s0215, Mapoly0012s0007, Mapoly0012s0030, Mapoly0012s0046, Mapoly0012s0100, Mapoly0012s0105, Mapoly0012s0111, Mapoly0012s0134, Mapoly0012s0151, Mapoly0012s0158, Mapoly0013s0093, Mapoly0013s0121,
Mapoly0013s0176, Mapoly0013s0189, Mapoly0014s0040, Mapoly0014s0062, Mapoly0014s0127, Mapoly0014s0172, Mapoly0014s0189, Mapoly0014s0194, Mapoly0015s0020, Mapoly0015s0103, Mapoly0015s0142, Mapoly0015s0149, Mapoly0015s0153, Mapoly0015s0178, Mapoly0016s0084, Mapoly0016s0090, Mapoly0016s0167, Mapoly0016s0195, Mapoly0017s0015, Mapoly0017s0016, Mapoly0019s0079, Mapoly0019s0101, Mapoly0019s0183, Mapoly0020s0005, Mapoly0020s0050,
Mapoly0020s0067, Mapoly0020s0078, Mapoly0020s0084, Mapoly0020s0132, Mapoly0020s0161, Mapoly0020s0172, Mapoly0021s0050, Mapoly0021s0107, Mapoly0021s0154, Mapoly0022s0008, Mapoly0022s0166, Mapoly0022s0176, Mapoly0023s0007, Mapoly0023s0027, Mapoly0023s0046, Mapoly0023s0112, Mapoly0023s0126, Mapoly0023s0140, Mapoly0024s0053, Mapoly0024s0065, Mapoly0024s0082, Mapoly0024s0108, Mapoly0025s0027, Mapoly0025s0049, Mapoly0025s0107,
Mapoly0025s0114, Mapoly0025s0120, Mapoly0025s0121, Mapoly0026s0050, Mapoly0026s0090, Mapoly0026s0101, Mapoly0026s0133, Mapoly0027s0046, Mapoly0027s0076, Mapoly0027s0100, Mapoly0027s0140, Mapoly0028s0017, Mapoly0028s0026, Mapoly0028s0058, Mapoly0028s0064, Mapoly0029s0028, Mapoly0029s0099, Mapoly0029s0118, Mapoly0029s0151, Mapoly0030s0008, Mapoly0030s0011, Mapoly0030s0118, Mapoly0030s0125, Mapoly0030s0126, Mapoly0030s0129,
Mapoly0030s0158, Mapoly0031s0026, Mapoly0031s0031, Mapoly0031s0084, Mapoly0031s0133, Mapoly0031s0145, Mapoly0031s0168, Mapoly0031s0175, Mapoly0032s0002, Mapoly0032s0062, Mapoly0032s0095, Mapoly0032s0116, Mapoly0032s0167, Mapoly0033s0007, Mapoly0033s0014, Mapoly0033s0025, Mapoly0033s0048, Mapoly0033s0114, Mapoly0033s0142, Mapoly0033s0147, Mapoly0034s0004, Mapoly0034s0060, Mapoly0034s0080, Mapoly0034s0081, Mapoly0034s0084,
Mapoly0034s0085, Mapoly0034s0088, Mapoly0034s0090, Mapoly0035s0064, Mapoly0035s0070, Mapoly0035s0113, Mapoly0035s0130, Mapoly0035s0146, Mapoly0036s0012, Mapoly0036s0056, Mapoly0036s0066, Mapoly0036s0108, Mapoly0036s0113, Mapoly0036s0118, Mapoly0036s0127, Mapoly0037s0039, Mapoly0037s0047, Mapoly0037s0072, Mapoly0037s0103, Mapoly0038s0008, Mapoly0038s0023, Mapoly0038s0030, Mapoly0038s0098, Mapoly0039s0017, Mapoly0039s0021,
Mapoly0039s0044, Mapoly0039s0049, Mapoly0039s0072, Mapoly0040s0007, Mapoly0040s0046, Mapoly0041s0068, Mapoly0041s0072, Mapoly0041s0093, Mapoly0041s0094, Mapoly0041s0121, Mapoly0041s0154, Mapoly0042s0044, Mapoly0042s0045, Mapoly0042s0053, Mapoly0042s0069, Mapoly0042s0083, Mapoly0042s0102, Mapoly0043s0028, Mapoly0043s0043, Mapoly0043s0046, Mapoly0043s0054, Mapoly0044s0017, Mapoly0044s0044, Mapoly0044s0111, Mapoly0044s0131,
Mapoly0044s0136, Mapoly0045s0015, Mapoly0045s0070, Mapoly0045s0092, Mapoly0045s0130, Mapoly0046s0014, Mapoly0046s0026, Mapoly0046s0030, Mapoly0046s0044, Mapoly0046s0053, Mapoly0046s0075, Mapoly0046s0076, Mapoly0046s0116, Mapoly0046s0122, Mapoly0047s0019, Mapoly0047s0026, Mapoly0047s0084, Mapoly0047s0092, Mapoly0047s0108, Mapoly0048s0014, Mapoly0048s0067, Mapoly0048s0082, Mapoly0048s0085, Mapoly0048s0099, Mapoly0049s0009,
Mapoly0050s0109, Mapoly0051s0112, Mapoly0052s0048, Mapoly0052s0068, Mapoly0052s0100, Mapoly0052s0104, Mapoly0052s0120, Mapoly0053s0007, Mapoly0053s0009, Mapoly0053s0011, Mapoly0053s0012, Mapoly0053s0081, Mapoly0053s0099, Mapoly0053s0101, Mapoly0054s0014, Mapoly0054s0023, Mapoly0054s0060, Mapoly0054s0136, Mapoly0055s0013, Mapoly0055s0014, Mapoly0055s0084, Mapoly0055s0105, Mapoly0055s0111, Mapoly0055s0121, Mapoly0056s0075,
Mapoly0057s0058, Mapoly0057s0060, Mapoly0057s0081, Mapoly0058s0055, Mapoly0058s0114, Mapoly0059s0004, Mapoly0059s0009, Mapoly0059s0028, Mapoly0059s0067, Mapoly0059s0076, Mapoly0060s0011, Mapoly0060s0035, Mapoly0061s0014, Mapoly0062s0016, Mapoly0062s0100, Mapoly0062s0101, Mapoly0062s0102, Mapoly0062s0103, Mapoly0063s0005, Mapoly0063s0020, Mapoly0063s0030, Mapoly0063s0059, Mapoly0064s0008, Mapoly0064s0013, Mapoly0064s0069,
Mapoly0065s0082, Mapoly0066s0036, Mapoly0066s0041, Mapoly0066s0112, Mapoly0067s0013, Mapoly0067s0031, Mapoly0067s0104, Mapoly0068s0001, Mapoly0068s0015, Mapoly0068s0029, Mapoly0068s0054, Mapoly0068s0100, Mapoly0069s0079, Mapoly0069s0091, Mapoly0069s0096, Mapoly0070s0002, Mapoly0070s0013, Mapoly0070s0026, Mapoly0070s0065, Mapoly0070s0099, Mapoly0071s0010, Mapoly0071s0027, Mapoly0071s0041, Mapoly0071s0075, Mapoly0072s0034,
Mapoly0072s0097, Mapoly0073s0062, Mapoly0073s0089, Mapoly0074s0050, Mapoly0074s0085, Mapoly0074s0091, Mapoly0075s0022, Mapoly0075s0067, Mapoly0075s0089, Mapoly0076s0016, Mapoly0076s0060, Mapoly0076s0066, Mapoly0076s0068, Mapoly0077s0012, Mapoly0077s0045, Mapoly0077s0049, Mapoly0077s0051, Mapoly0077s0058, Mapoly0077s0059, Mapoly0078s0029, Mapoly0079s0011, Mapoly0079s0014, Mapoly0079s0022, Mapoly0079s0023, Mapoly0079s0047,
Mapoly0080s0019, Mapoly0080s0029, Mapoly0080s0043, Mapoly0080s0085, Mapoly0080s0094, Mapoly0081s0052, Mapoly0082s0018, Mapoly0082s0064, Mapoly0083s0022, Mapoly0083s0066, Mapoly0083s0096, Mapoly0083s0097, Mapoly0085s0010, Mapoly0086s0007, Mapoly0086s0060, Mapoly0086s0079, Mapoly0087s0044, Mapoly0087s0084, Mapoly0088s0003, Mapoly0088s0007, Mapoly0088s0050, Mapoly0089s0005, Mapoly0090s0037, Mapoly0090s0039, Mapoly0090s0077,
Mapoly0091s0021, Mapoly0091s0024, Mapoly0091s0035, Mapoly0091s0053, Mapoly0091s0071, Mapoly0092s0003, Mapoly0092s0011, Mapoly0092s0049, Mapoly0092s0066, Mapoly0093s0060, Mapoly0094s0041, Mapoly0094s0070, Mapoly0095s0057, Mapoly0095s0065, Mapoly0095s0071, Mapoly0096s0014, Mapoly0096s0030, Mapoly0097s0036, Mapoly0097s0051, Mapoly0098s0031, Mapoly0099s0002, Mapoly0099s0007, Mapoly0099s0021, Mapoly0099s0028, Mapoly0100s0028,
Mapoly0100s0041, Mapoly0102s0005, Mapoly0102s0026, Mapoly0102s0055, Mapoly0103s0061, Mapoly0104s0027, Mapoly0104s0031, Mapoly0105s0014, Mapoly0105s0016, Mapoly0105s0030, Mapoly0105s0031, Mapoly0105s0054, Mapoly0105s0061, Mapoly0106s0007, Mapoly0106s0041, Mapoly0106s0048, Mapoly0107s0017, Mapoly0107s0033, Mapoly0107s0058, Mapoly0108s0024, Mapoly0108s0030, Mapoly0108s0062, Mapoly0109s0003, Mapoly0109s0054, Mapoly0109s0061,
Mapoly0110s0004, Mapoly0110s0016, Mapoly0110s0019, Mapoly0110s0024, Mapoly0111s0001, Mapoly0111s0033, Mapoly0111s0049, Mapoly0112s0010, Mapoly0112s0031, Mapoly0112s0040, Mapoly0114s0043, Mapoly0115s0039, Mapoly0115s0064, Mapoly0116s0050, Mapoly0117s0006, Mapoly0117s0009, Mapoly0117s0042, Mapoly0118s0024, Mapoly0118s0031, Mapoly0119s0040, Mapoly0120s0005, Mapoly0121s0025, Mapoly0121s0039, Mapoly0122s0004, Mapoly0124s0049,
Mapoly0124s0066, Mapoly0125s0002, Mapoly0125s0007, Mapoly0127s0012, Mapoly0127s0013, Mapoly0127s0023, Mapoly0127s0054, Mapoly0129s0012, Mapoly0129s0019, Mapoly0129s0036, Mapoly0130s0013, Mapoly0130s0038, Mapoly0130s0047, Mapoly0131s0023, Mapoly0132s0033, Mapoly0133s0001, Mapoly0133s0047, Mapoly0133s0049, Mapoly0135s0024, Mapoly0140s0009, Mapoly0140s0031, Mapoly0140s0033, Mapoly0140s0034, Mapoly0140s0041, Mapoly0141s0025,
Mapoly0142s0011, Mapoly0142s0030, Mapoly0143s0036, Mapoly0143s0043, Mapoly0144s0014, Mapoly0145s0031, Mapoly0145s0032, Mapoly0148s0005, Mapoly0148s0019, Mapoly0148s0020, Mapoly0149s0012, Mapoly0149s0029, Mapoly0151s0001, Mapoly0151s0002, Mapoly0151s0022, Mapoly0151s0024, Mapoly0153s0026, Mapoly0153s0036, Mapoly0153s0042, Mapoly0154s0028, Mapoly0154s0044, Mapoly0156s0014, Mapoly0158s0031, Mapoly0159s0017, Mapoly0161s0014,
Mapoly0164s0003, Mapoly0164s0008, Mapoly0164s0022, Mapoly0164s0026, Mapoly0165s0027, Mapoly0166s0018, Mapoly0167s0023, Mapoly0168s0009, Mapoly0170s0017, Mapoly0171s0015, Mapoly0172s0018, Mapoly0173s0017, Mapoly0175s0007, Mapoly0175s0024, Mapoly0176s0013, Mapoly0177s0022, Mapoly0179s0024, Mapoly0181s0011, Mapoly0181s0016, Mapoly0183s0019, Mapoly0184s0006, Mapoly0185s0011, Mapoly0185s0017, Mapoly0185s0018, Mapoly0185s0030,
Mapoly0186s0009, Mapoly0186s0017, Mapoly0186s0018, Mapoly0186s0019, Mapoly0187s0015, Mapoly0187s0017, Mapoly0187s0018, Mapoly0188s0008, Mapoly0188s0012, Mapoly0188s0015, Mapoly0188s0018, Mapoly0189s0011, Mapoly0189s0022, Mapoly0190s0007, Mapoly0190s0010, Mapoly0191s0009, Mapoly0192s0014, Mapoly0195s0010, Mapoly0196s0011, Mapoly0197s0008, Mapoly0199s0015, Mapoly0203s0005, Mapoly0204s0006, Mapoly0205s0001, Mapoly0207s0008,
Mapoly0211s0002, Mapoly0215s0001, Mapoly0215s0003, Mapoly0216s0005, Mapoly0218s0008, Mapoly0226s0002, Mapoly0237s0006, Mapoly0239s0006, Mapoly0240s0001, Mapoly0243s0006, Mapoly0244s0002, Mapoly0247s0001, Mapoly0251s0001, Mapoly0254s0002, Mapoly0279s0001, Mapoly0282s0002, Mapoly0288s0002, Mapoly0292s0001, Mapoly0304s0001, Mapoly0304s0002, Mapoly0312s0002, Mapoly0323s0002, Mapoly0417s0001, Mapoly0524s0001, Mapoly0575s0001,
Mapoly0644s0001, Mapoly0655s0002, Mapoly1169s0001, Mapoly1171s0001, Mapoly1364s0001, Mapoly1380s0001, Mapoly1406s0001, Mapoly1415s0001, Mapoly1454s0001, Mapoly1623s0001, Mapoly1940s0001, Mapoly2680s0001, Mapoly2769s0001, Mapoly3122s0001, MapolyY_A0009, MapolyY_A0031, MapolyY_A0032, MapolyY_A0059, MapolyY_B0014, MapolyY_B0027

Regulon: Mapoly0157s0009 targets
Family: G2-like
